MapMan bin: Cell cycle organisation > cytokinesis > preprophase microtubule organization > microtubule orientation-stabilizing factor (SABRE)
Species: Vaccinium macrocarpon
Database: MapMan bin assignment (PLAZA 5.0)
Identifier: 13.4.1.5
Parent bin: Cell cycle organisation > cytokinesis > preprophase microtubule organization

Genes assigned to this bin (1):
- vmacro04641
